Polyprenyl Metabolism in Streptomyces nodosus ATCC 14899
Subsystem of EMBL GEMs Streptomyces nodosus ATCC 14899, a genome-scale metabolic model of Streptomyces nodosus ATCC 14899. It holds 5 reactions and 2 genes.
The model file names no subsystems; reactions are grouped by the subsystem or pathway that their identifiers have in BiGG, VMH, KEGG or MetaCyc, so a group may be only a fragment of its pathway.

reaction | equation | compartment | EC | gene rule | PMID
DCPDPS | Farnesyl diphosphate + 7 Isopentenyl diphosphate => 7 Diphosphate + (E,E,E,E,E,E,E,Z,Z) Decaprenyl diphosphate | cytosol | - | - | -
UDPDPS2 | Isopentenyl diphosphate + (E,E,E,E,E,E,E,Z,Z) Decaprenyl diphosphate => Diphosphate + Undecaprenyl diphosphate | cytosol | - | CP978_RS11745 [WP_043440089_1] | -
DPPS: Decaprenyl synthase | Farnesyl diphosphate + 7 Isopentenyl diphosphate => 7 Diphosphate + All trans Decaprenyl diphosphate | cytosol | 2.5.1.91 | - | -
UDPDPS: Undecaprenyl-diphosphate synthase | Isopentenyl diphosphate + All trans Decaprenyl diphosphate => Diphosphate + Undecaprenyl diphosphate | cytosol | - | CP978_RS11745 [WP_043440089_1] | -
MECDPDH: 2C-methyl-D-erythritol 2,4 cyclodiphosphate dehydratase | 2-C-methyl-D-erythritol 2,4-cyclodiphosphate + H+ => 1-hydroxy-2-methyl-2-(E)-butenyl 4-diphosphate + H2O | cytosol | - | ispG [WP_043444338_1] | -

Genes: ispG, CP978_RS11745